Pathway: Flagellar assembly - Paramuribaculum intestinale
KEGG pathway pii02040
Organism: Paramuribaculum intestinale (Prokaryotes > Bacteria > Bacteroidota > Paramuribaculum)
Genes are placed on KEGG's reference pathway by orthology. The organism may not use every step.
Only part of this genome's gene assignments is listed here.
Class: Cellular Processes > Cell motility

Genes
  rpoN (NF347_07515): RNA polymerase sigma-54 factor [K03092]
